Organism: Smittium culicis. Proteins placed by automatic annotation (unreviewed entries).

Sub-pathway: L-cysteine from L-homocysteine and L-serine
Step 1 of 2: cystathionine beta-synthase (EC 4.2.1.22). Genes: AYI69_g11174 (A0A1R1X0K7), AYI70_g7638 (A0A1R1XJN1), AYI69_g6602 (A0A1R1XY88)
  L-homocysteine + L-serine = L,L-cystathionine + H2O [RHEA:10112]

Pathway: L-cysteine biosynthesis (amino-acid biosynthesis) in Smittium culicis.
